# P3h3
Organism: Mus musculus (translated from human by orthology)
Evidence: text mining, prediction, high-throughput screens or automatic expansion of pathway diagrams; not curated as such by hand
Identifier: Q8CG70
Protein name: Prolyl 3-hydroxylase 3

Text-mined or predicted regulation:
1. Transcription factors without a cited paper, each regulates transcription of P3h3: Ctcf [ENCODE-proximal, PAZAR, DoRothEA confidence D]; E2f1, Fos [PAZAR, DoRothEA confidence D]; Egr1 [PAZAR, ReMap, DoRothEA confidence B]; Hmgn3 [ReMap, DoRothEA confidence D]